Glycolysis / Gluconeogenesis - Zingiber officinale (ginger)
KEGG pathway zof00010
Organism: Zingiber officinale (ginger) (Eukaryotes > Plants > Monocots > Ginger family)
Projected from a reference pathway through KEGG orthologs, so not all of it need apply to this organism.
Class: Metabolism > Carbohydrate metabolism

Glycolysis is the process of converting glucose into pyruvate and generating small amounts of ATP (energy) and NADH (reducing power). It is a central pathway that produces important precursor metabolites: six-carbon compounds of glucose-6P and fructose-6P and three-carbon compounds of glycerone-P, glyceraldehyde-3P, glycerate-3P, phosphoenolpyruvate, and pyruvate. Acetyl-CoA, another important precursor metabolite, is produced by oxidative decarboxylation of pyruvate. When the enzyme genes of this pathway are examined in completely sequenced genomes, the reaction steps of three-carbon compounds from glycerone-P to pyruvate form a conserved core module, which is found in almost all organisms and which sometimes contains operon structures in bacterial genomes. Gluconeogenesis is a synthesis pathway of glucose from noncarbohydrate precursors. It is essentially a reversal of glycolysis with minor variations of alternative paths.

Glycolysis (Embden-Meyerhof pathway), glucose => pyruvate (module M00001, complete in this genome)
Step 1: alpha-D-Glucose => alpha-D-Glucose 6-phosphate. ATP + alpha-D-Glucose <=> ADP + alpha-D-Glucose 6-phosphate (R01786, EC 2.7.1.1). Catalysed by hexokinase: 121974874, 122027148, 122042795, 122005898, 122043279, 122006827, 122029003, 122029545, 122047312, 122032465, 122033410, 122047805, 121967393, 121981062, 121982342, 121969747, 122052606, 121984934, 121986225, 122001600, 122002584.
Step 2: alpha-D-Glucose 6-phosphate <=> D-Fructose 6-phosphate (R13199, EC 5.3.1.9). Catalysed by glucose-6-phosphate isomerase: 122005146, 122019580, 121991705, 121995594, 122051153, 122000855.
Step 3: D-Fructose 6-phosphate => D-Fructose 1,6-bisphosphate. ATP + D-Fructose 6-phosphate <=> ADP + D-Fructose 1,6-bisphosphate (R00756, EC 2.7.1.11). Catalysed by 6-phosphofructokinase 1: 121987957, 122005048, 122005998, 122019661, 122027597, 122045260, 122030125, 122051392, 122012746, 122012752, 122036977, 122000760, 122015569, 122023406, 122038554, 122001706, 122055695, 121986238, 122040727.
Step 4: D-Fructose 1,6-bisphosphate <=> Glycerone phosphate + D-Glyceraldehyde 3-phosphate (R01068, EC 4.1.2.13). Catalysed by fructose-bisphosphate aldolase, class I: 122041348, 122044000, 122045488, 122045849, 122046990, 121980869, 122010243, 121982011, 122011105, 122051090, 122051338, 122020478, 122014016, 121984745, 122037821, 121971454, 121985882, 122023892, 122055951, 121972371, 122040980.
Step 5: Glycerone phosphate <=> D-Glyceraldehyde 3-phosphate. D-Glyceraldehyde 3-phosphate <=> Glycerone phosphate (R01015, EC 5.3.1.1). Catalysed by triosephosphate isomerase (TIM): 122017101, 122005463, 122026418, 122006777, 122028850, 122047390, 121982008, 122038144, 122015755, 122002526.
Step 6: D-Glyceraldehyde 3-phosphate <=> 3-Phospho-D-glyceroyl phosphate. D-Glyceraldehyde 3-phosphate + Orthophosphate + NAD+ <=> 3-Phospho-D-glyceroyl phosphate + NADH + H+ (R01061, EC 1.2.1.12). Catalysed by glyceraldehyde 3-phosphate dehydrogenase (phosphorylating): 121974606, 121974609, 122025528, 122004903, 122018867, 122026605, 122045487, 121976773, 122029916, 121978076, 122031867, 121981027, 121967823, 122035038, 121969481, 121970838, 122000610, 122021890, 122053026, 122053044, 122038726, 122055053, 122040978.
Step 7: 3-Phospho-D-glyceroyl phosphate <=> 3-Phospho-D-glycerate. ATP + 3-Phospho-D-glycerate <=> ADP + 3-Phospho-D-glyceroyl phosphate (R01512, EC 2.7.2.3). Catalysed by phosphoglycerate kinase: 122005023, 121975729, 122009378, 122011769, 122034550, 122020204, 122000734, 122014489, 122015882, 122024060.
Step 8: 3-Phospho-D-glycerate <=> 2-Phospho-D-glycerate. 2-Phospho-D-glycerate <=> 3-Phospho-D-glycerate (R01518, EC 5.4.2.11, 5.4.2.12). Catalysed by 2,3-bisphosphoglycerate-dependent phosphoglycerate mutase: 122041517, 121990246, 122046029, 121994055, 121997572, 122036922; 2,3-bisphosphoglycerate-independent phosphoglycerate mutase: 121974322, 121967785, 121969204, 122037625; 2,3-bisphosphoglycerate-dependent phosphoglycerate mutase: 122005150, 122000857.
Step 9: 2-Phospho-D-glycerate <=> Phosphoenolpyruvate. 2-Phospho-D-glycerate <=> Phosphoenolpyruvate + H2O (R00658, EC 4.2.1.11). Catalysed by enolase 1/2/3: 122042625, 121976434, 122045649, 122047136, 121980922, 121982493, 122020412, 121984812, 121971239, 122023635, 121986396, 122041144.
Step 10: Phosphoenolpyruvate => Pyruvate. ATP + Pyruvate <=> ADP + Phosphoenolpyruvate (R00200, EC 2.7.1.40). Catalysed by pyruvate kinase: 121974713, 122017074, 122026153, 122026214, 121989267, 122019758, 121976220, 121976280, 122028783, 121992040, 122045862, 122007990, 122008477, 122008522, 121979428, 121995960, 122032964, 121980950, 122033577, 122050973, 122020031, 121969577, 121998215, 122012206, 122014280, 121984837, 122014859, 122014976, 122022795, 122037906, 121971383, 121971437, 121984902, 122001241, 122015485, 122023554, 122038400, 122053901, 122055547, 122055992, 122024687.

Gluconeogenesis, oxaloacetate => fructose-6P (module M00003, complete in this genome)
Step 1: Oxaloacetate => Phosphoenolpyruvate. ATP + Oxaloacetate <=> ADP + Phosphoenolpyruvate + CO2 (R00341, EC 4.1.1.49). Catalysed by phosphoenolpyruvate carboxykinase (ATP): 121974903, 122019250, 121976972, 122048167, 122051045, 121968489, 121969776, 121999283, 121999556, 122052430, 122054806, 122054875, 121971950, 122055629.
Step 2: Phosphoenolpyruvate <=> 2-Phospho-D-glycerate. Reaction R00658 (122042625, 121976434, 122045649, 122047136, 121980922, 121982493, 122020412, 121984812, 121971239, 122023635, 121986396, 122041144), as in step 9 of module M00001.
Step 3: 2-Phospho-D-glycerate <=> 3-Phospho-D-glycerate. Reaction R01518 (122041517, 121990246, 122046029, 121994055, 121997572, 122036922, 121974322, 121967785, 121969204, 122037625, 122005150, 122000857), as in step 8 of module M00001.
Step 4: 3-Phospho-D-glycerate <=> 3-Phospho-D-glyceroyl phosphate. Reaction R01512 (122005023, 121975729, 122009378, 122011769, 122034550, 122020204, 122000734, 122014489, 122015882, 122024060), as in step 7 of module M00001.
Step 5: 3-Phospho-D-glyceroyl phosphate <=> D-Glyceraldehyde 3-phosphate. Reaction R01061 (121974606, 121974609, 122025528, 122004903, 122018867, 122026605, 122045487, 121976773, 122029916, 121978076, 122031867, 121981027, 121967823, 122035038, 121969481, 121970838, 122000610, 122021890, 122053026, 122053044, 122038726, 122055053, 122040978), as in step 6 of module M00001.
Step 6: D-Glyceraldehyde 3-phosphate <=> Glycerone phosphate. Reaction R01015 (122017101, 122005463, 122026418, 122006777, 122028850, 122047390, 121982008, 122038144, 122015755, 122002526), as in step 5 of module M00001.
Step 7: Glycerone phosphate + D-Glyceraldehyde 3-phosphate <=> D-Fructose 1,6-bisphosphate. Reaction R01068 (122041348, 122044000, 122045488, 122045849, 122046990, 121980869, 122010243, 121982011, 122011105, 122051090, 122051338, 122020478, 122014016, 121984745, 122037821, 121971454, 121985882, 122023892, 122055951, 121972371, 122040980), as in step 4 of module M00001.
Step 8: D-Fructose 1,6-bisphosphate => D-Fructose 6-phosphate. D-Fructose 1,6-bisphosphate + H2O <=> D-Fructose 6-phosphate + Orthophosphate (R00762, EC 3.1.3.11). Catalysed by fructose-1,6-bisphosphatase I: 122042843, 122031745, 122047162, 122047368, 122035000, 122015492.

Pyruvate oxidation, pyruvate => acetyl-CoA (module M00307, complete in this genome)
Step 1: Pyruvate + Thiamin diphosphate => 2-(alpha-Hydroxyethyl)thiamine diphosphate. Pyruvate + Thiamin diphosphate <=> 2-(alpha-Hydroxyethyl)thiamine diphosphate + CO2 (R00014, EC 1.2.4.1, 4.1.1.1). Catalysed by pyruvate dehydrogenase E1 component subunit alpha: 121991890, 121995797, 122032193, 121980925, 122010131, 121981816, 122034686; pyruvate dehydrogenase E1 component subunit beta: 121976558, 121967251, 122051360, 122052464, 121971115, 122055731; pyruvate decarboxylase: 122002998, 122005227, 122026704, 121976154, 122007249, 122029867, 122010253, 122011889, 121999855, 121971498, 122000946, 122015901, 122039947, 122016485.
Step 2: 2-(alpha-Hydroxyethyl)thiamine diphosphate + Enzyme N6-(lipoyl)lysine <=> [Dihydrolipoyllysine-residue acetyltransferase] S-acetyldihydrolipoyllysine + Thiamin diphosphate (R03270, EC 1.2.4.1). Catalysed by pyruvate dehydrogenase E1 component subunit alpha: 121991890, 121995797, 122032193, 121980925, 122010131, 121981816, 122034686; pyruvate dehydrogenase E1 component subunit beta: 121976558, 121967251, 122051360, 122052464, 121971115, 122055731.
Step 3: [Dihydrolipoyllysine-residue acetyltransferase] S-acetyldihydrolipoyllysine <=> Acetyl-CoA + Enzyme N6-(dihydrolipoyl)lysine. Acetyl-CoA + Enzyme N6-(dihydrolipoyl)lysine <=> CoA + [Dihydrolipoyllysine-residue acetyltransferase] S-acetyldihydrolipoyllysine (R02569, EC 2.3.1.12). Catalysed by pyruvate dehydrogenase E2 component (dihydrolipoyllysine-residue acetyltransferase): 122017715, 122004961, 122027536, 122006968, 122029874, 122049388, 122020248, 122001917, 122024121, 122002722.
- Alternative to steps 1-3: Pyruvate => Acetyl-CoA. Pyruvate + CoA + NAD+ <=> Acetyl-CoA + CO2 + NADH + H+ (R00209, EC 1.2.1.104). Catalysed by pyruvate dehydrogenase E1 component subunit alpha: 121991890, 121995797, 122032193, 121980925, 122010131, 121981816, 122034686; pyruvate dehydrogenase E1 component subunit beta: 121976558, 121967251, 122051360, 122052464, 121971115, 122055731; dihydrolipoyl dehydrogenase: 122031834, 122009962, 121982037, 122034484, 122015401, 121985907; pyruvate dehydrogenase E2 component (dihydrolipoyllysine-residue acetyltransferase): 122017715, 122004961, 122027536, 122006968, 122029874, 122049388, 122020248, 122001917, 122024121, 122002722.
Step 4: Enzyme N6-(dihydrolipoyl)lysine <=> Enzyme N6-(lipoyl)lysine. Enzyme N6-(dihydrolipoyl)lysine + NAD+ <=> Enzyme N6-(lipoyl)lysine + NADH + H+ (R07618, EC 1.8.1.4). Catalysed by dihydrolipoyl dehydrogenase: 122031834, 122009962, 121982037, 122034484, 122015401, 121985907.

Further reactions
- alpha-D-Glucose <=> beta-D-Glucose (R01602, EC 5.1.3.3). Catalysed by aldose 1-epimerase: 121988455, 122017645, 122027133, 121991242, 122007192, 122008496, 121994291, 121995087, 122031949, 122010938, 121969040, 122013859, 122013860, 122002934.
- beta-D-Glucose => beta-D-Glucose 6-phosphate. ATP + beta-D-Glucose <=> ADP + beta-D-Glucose 6-phosphate (R01600, EC 2.7.1.1). Catalysed by hexokinase: 121974874, 122027148, 122042795, 122005898, 122043279, 122006827, 122029003, 122029545, 122047312, 122032465, 122033410, 122047805, 121967393, 121981062, 121982342, 121969747, 122052606, 121984934, 121986225, 122001600, 122002584.
- alpha-D-Glucose 6-phosphate <=> beta-D-Glucose 6-phosphate (R02739, EC 5.1.3.15, 5.3.1.9). Catalysed by glucose-6-phosphate 1-epimerase: 122056558, 121976080, 122006681, 121981116, 121981282, 122010913, 122052032, 122013837, 122038055, 122038071, 121971574, 122002432; glucose-6-phosphate isomerase: 122005146, 122019580, 121991705, 121995594, 122051153, 122000855.
- alpha-D-Glucose 6-phosphate <=> beta-D-Fructose 6-phosphate (R02740, EC 5.3.1.9). Catalysed by glucose-6-phosphate isomerase: 122005146, 122019580, 121991705, 121995594, 122051153, 122000855.
- D-Fructose 6-phosphate <=> D-Fructose 1,6-bisphosphate. Diphosphate + D-Fructose 6-phosphate <=> Orthophosphate + D-Fructose 1,6-bisphosphate (R00764, EC 2.7.1.90). Catalysed by diphosphate-dependent phosphofructokinase: 122056339, 121989492, 122006220, 122019872, 122027923, 121990399, 121990485, 122029312, 121992295, 121996238, 122051809, 121998418, 122023569, 122001959, 122038856, 122038860.
- D-Glyceraldehyde 3-phosphate => 3-Phospho-D-glycerate. D-Glyceraldehyde 3-phosphate + NADP+ + H2O <=> 3-Phospho-D-glycerate + NADPH + H+ (R01058, EC 1.2.1.9). Catalysed by glyceraldehyde-3-phosphate dehydrogenase (NADP+): 121989458, 121992256, 122029376, 121993834, 121970972, 122038824.
- 2,3-Bisphospho-D-glycerate => 2-Phospho-D-glycerate. 2,3-Bisphospho-D-glycerate + H2O <=> 2-Phospho-D-glycerate + Orthophosphate (R09532, EC 3.1.3.80). Catalysed by multiple inositol-polyphosphate phosphatase / 2,3-bisphosphoglycerate 3-phosphatase: 122045218, 122040676.
- Pyruvate <=> Phosphoenolpyruvate. ATP + Pyruvate + Orthophosphate <=> AMP + Phosphoenolpyruvate + Diphosphate (R00206, EC 2.7.9.1). Catalysed by pyruvate, orthophosphate dikinase: 122042514, 122047032, 122009122, 122014797, 122022855, 122053966.
- Acetate => Acetyl-CoA. ATP + Acetate + CoA <=> AMP + Diphosphate + Acetyl-CoA (R00235, EC 6.2.1.1). Catalysed by acetyl-CoA synthetase: 122025199, 121967538, 122020106, 122021165, 122052766, 122023872; acetate/butyrate---CoA ligase: 122041567, 121988729, 122046082, 121997660.
- 2-(alpha-Hydroxyethyl)thiamine diphosphate => Acetaldehyde. Acetaldehyde + Thiamin diphosphate <=> 2-(alpha-Hydroxyethyl)thiamine diphosphate (R00755, EC 4.1.1.1). Catalysed by pyruvate decarboxylase: 122002998, 122005227, 122026704, 121976154, 122007249, 122029867, 122010253, 122011889, 121999855, 121971498, 122000946, 122015901, 122039947, 122016485.
- Acetaldehyde <=> Acetate. Acetaldehyde + NAD+ + H2O <=> Acetate + NADH + H+ (R00710, EC 1.2.1.3). Catalysed by aldehyde dehydrogenase (NAD+): 122017739, 122005308, 122027050, 122045429, 122029435, 122049409, 121967559, 121982356, 122052791, 122001027, 121986242, 122040918; aldehyde dehydrogenase family 7 member A1: 122041536, 121988679, 122046049, 121997609.
- (S)-Lactate <=> Pyruvate. (S)-Lactate + NAD+ <=> Pyruvate + NADH + H+ (R00703, EC 1.1.1.27). Catalysed by L-lactate dehydrogenase: 121992081, 121992082, 122007953, 121996014, 121996015, 122013586.
- Ethanol <=> Acetaldehyde. Ethanol + NADP+ <=> Acetaldehyde + NADPH + H+ (R00746, EC 1.1.1.2). Catalysed by alcohol dehydrogenase (NADP+): 122028133, 122030213, 121967096, 122052291.
- Ethanol <=> Acetaldehyde. Ethanol + NAD+ <=> Acetaldehyde + NADH + H+ (R00754, EC 1.1.1.1). Catalysed by alcohol dehydrogenase: 122041928, 121977913, 121981448, 122036878, 121985329; S-(hydroxymethyl)glutathione dehydrogenase / alcohol dehydrogenase: 122025475, 122043012, 121993267, 122047513, 121997243, 122021721; alcohol dehydrogenase class-P: 122027033, 122029441, 122032124, 122050939, 122034407, 122051429, 122051430, 122055516, 122055666, 122055667.
- D-Glucose 1-phosphate <=> alpha-D-Glucose 6-phosphate (R00959, EC 5.4.2.2). Catalysed by phosphoglucomutase: 122006525, 122007892, 122007905, 122007908, 122014477, 122014479, 122002265.

Compounds on the reference map, across all species
Pyruvate; Acetyl-CoA; D-Glucose; Acetate; Oxaloacetate; Thiamin diphosphate; Phosphoenolpyruvate; Acetaldehyde; D-Fructose 6-phosphate; D-Glucose 1-phosphate; Glycerone phosphate; D-Glyceraldehyde 3-phosphate; (S)-Lactate; 3-Phospho-D-glycerate; beta-D-Glucose; 3-Phospho-D-glyceroyl phosphate; alpha-D-Glucose; D-Fructose 1,6-bisphosphate; Ethanol; 2-Phospho-D-glycerate; alpha-D-Glucose 6-phosphate; 2,3-Bisphospho-D-glycerate; beta-D-Glucose 6-phosphate; Salicin; 2-(alpha-Hydroxyethyl)thiamine diphosphate; Arbutin; Arbutin 6-phosphate; Salicin 6-phosphate; Enzyme N6-(lipoyl)lysine; Enzyme N6-(dihydrolipoyl)lysine; [Dihydrolipoyllysine-residue acetyltransferase] S-acetyldihydrolipoyllysine

Modules complete in this genome
- Glycolysis, core module involving three-carbon compounds (M00002)
- Gluconeogenesis, oxaloacetate => fructose-6P (M00003)
- Glycolysis (Embden-Meyerhof pathway), glucose => pyruvate (M00001)
- Pyruvate oxidation, pyruvate => acetyl-CoA (M00307)

Related pathways
- Citrate cycle (TCA cycle); Pentose phosphate pathway; Starch and sucrose metabolism; Pyruvate metabolism; Propanoate metabolism; Carbon fixation by Calvin cycle
